# Carubv10013903m.g targets

Organism: Capsella rubella
Source: PlantRegMap
Method: promoter scan with the factor's binding motif, no further support

Genes with the motif in their promoter (213):
Carubv10000149m.g, Carubv10000654m.g, Carubv10000712m.g, Carubv10000874m.g, Carubv10000887m.g, Carubv10001009m.g, Carubv10001039m.g, Carubv10001107m.g, Carubv10001324m.g, Carubv10001349m.g, Carubv10001595m.g, Carubv10001754m.g, Carubv10001859m.g, Carubv10002070m.g, Carubv10002089m.g, Carubv10002187m.g, Carubv10002253m.g, Carubv10002369m.g, Carubv10002400m.g, Carubv10002430m.g, Carubv10002547m.g, Carubv10002668m.g, Carubv10002901m.g, Carubv10002909m.g, Carubv10002955m.g,
Carubv10003426m.g, Carubv10003482m.g, Carubv10003538m.g, Carubv10003550m.g, Carubv10003826m.g, Carubv10004046m.g, Carubv10004167m.g, Carubv10004187m.g, Carubv10004209m.g, Carubv10004271m.g, Carubv10004853m.g, Carubv10004977m.g, Carubv10005043m.g, Carubv10005072m.g, Carubv10005365m.g, Carubv10005383m.g, Carubv10005442m.g, Carubv10005489m.g, Carubv10005631m.g, Carubv10006104m.g, Carubv10006245m.g, Carubv10006445m.g, Carubv10006508m.g, Carubv10006625m.g, Carubv10006809m.g,
Carubv10006965m.g, Carubv10006970m.g, Carubv10007024m.g, Carubv10007027m.g, Carubv10007427m.g, Carubv10007682m.g, Carubv10007874m.g, Carubv10008046m.g, Carubv10008332m.g, Carubv10008393m.g, Carubv10008413m.g, Carubv10008780m.g, Carubv10008909m.g, Carubv10009007m.g, Carubv10009094m.g, Carubv10009198m.g, Carubv10009313m.g, Carubv10009539m.g, Carubv10009557m.g, Carubv10009648m.g, Carubv10009741m.g, Carubv10009754m.g, Carubv10009755m.g, Carubv10010125m.g, Carubv10010264m.g,
Carubv10010303m.g, Carubv10010408m.g, Carubv10010443m.g, Carubv10010529m.g, Carubv10010549m.g, Carubv10010982m.g, Carubv10011053m.g, Carubv10011109m.g, Carubv10011164m.g, Carubv10011182m.g, Carubv10011253m.g, Carubv10011480m.g, Carubv10011922m.g, Carubv10012221m.g, Carubv10012482m.g, Carubv10012505m.g, Carubv10012784m.g, Carubv10012916m.g, Carubv10012922m.g, Carubv10013140m.g, Carubv10013305m.g, Carubv10013836m.g, Carubv10013996m.g, Carubv10014023m.g, Carubv10014039m.g,
Carubv10014169m.g, Carubv10014215m.g, Carubv10014234m.g, Carubv10014365m.g, Carubv10014469m.g, Carubv10014684m.g, Carubv10014862m.g, Carubv10014914m.g, Carubv10014940m.g, Carubv10015020m.g, Carubv10015467m.g, Carubv10015625m.g, Carubv10015787m.g, Carubv10016054m.g, Carubv10016081m.g, Carubv10016301m.g, Carubv10016586m.g, Carubv10016601m.g, Carubv10016680m.g, Carubv10017227m.g, Carubv10017247m.g, Carubv10017379m.g, Carubv10017442m.g, Carubv10017506m.g, Carubv10017631m.g,
Carubv10017751m.g, Carubv10018024m.g, Carubv10018156m.g, Carubv10018217m.g, Carubv10018218m.g, Carubv10018388m.g, Carubv10018408m.g, Carubv10018604m.g, Carubv10018869m.g, Carubv10018881m.g, Carubv10018884m.g, Carubv10019015m.g, Carubv10019042m.g, Carubv10019070m.g, Carubv10019231m.g, Carubv10019295m.g, Carubv10019364m.g, Carubv10019377m.g, Carubv10019434m.g, Carubv10019759m.g, Carubv10019781m.g, Carubv10019804m.g, Carubv10019901m.g, Carubv10019902m.g, Carubv10020207m.g,
Carubv10020252m.g, Carubv10020269m.g, Carubv10020298m.g, Carubv10020733m.g, Carubv10020744m.g, Carubv10020816m.g, Carubv10020883m.g, Carubv10020914m.g, Carubv10020955m.g, Carubv10021396m.g, Carubv10021644m.g, Carubv10021702m.g, Carubv10021733m.g, Carubv10021749m.g, Carubv10021782m.g, Carubv10021992m.g, Carubv10022016m.g, Carubv10022049m.g, Carubv10022126m.g, Carubv10022291m.g, Carubv10022469m.g, Carubv10022602m.g, Carubv10022981m.g, Carubv10023234m.g, Carubv10023452m.g,
Carubv10023507m.g, Carubv10023613m.g, Carubv10023863m.g, Carubv10024005m.g, Carubv10024367m.g, Carubv10024489m.g, Carubv10024554m.g, Carubv10024752m.g, Carubv10024999m.g, Carubv10025158m.g, Carubv10025269m.g, Carubv10025545m.g, Carubv10025556m.g, Carubv10025617m.g, Carubv10025637m.g, Carubv10026025m.g, Carubv10026074m.g, Carubv10026108m.g, Carubv10026126m.g, Carubv10026533m.g, Carubv10026621m.g, Carubv10026642m.g, Carubv10026712m.g, Carubv10026729m.g, Carubv10026740m.g,
Carubv10027137m.g, Carubv10027406m.g, Carubv10027414m.g, Carubv10027510m.g, Carubv10027647m.g, Carubv10027709m.g, Carubv10027759m.g, Carubv10027912m.g, Carubv10028097m.g, Carubv10028206m.g, Carubv10028562m.g, Carubv10028574m.g, Carubv10028593m.g
